Monoterpenoid biosynthesis - Spinacia oleracea (spinach)
KEGG pathway soe00902
Organism: Spinacia oleracea (spinach) (Eukaryotes > Plants > Eudicots > Goosefoot family)
The steps and any description are KEGG's general ones. This genome's genes are matched to them by orthology.
Only part of this genome's gene assignments is listed here.
Class: Metabolism > Metabolism of terpenoids and polyketides

Monoterpenoids (C10 terpenoids) are a group of terpenoids consisting of two isoprene units. They are derived from geranyl diphosphate (GPP). Most monoterpenoids are volatile oils with highly distinctive aromas and flavors, such as essential oils, turpentine, and oleoresins of coniferous plants. This map shows some examples. The monoterpene ketone l-menthone is specifically converted to l-menthol and d-neomenthol in mature peppermint leaves. The iridoids constitute a family of highly oxygenated monoterpenes, mixtures of which are present in many medicinal plants, such as valerian. They are derived from geraniol or nerol via oxidation of a terminal methyl group. The cyclopentane ring of loganin can itself be cleaved in a further P450-dependent step, leading to secologanin, which provides the carbon skeleton for many powerfully bioactive secondary metabolites of indole alkaloids.

Reactions
  (6E)-8-Hydroxygeraniol => (6E)-8-Oxogeranial. (6E)-8-Hydroxygeraniol + 2 NADP+ <=> (6E)-8-Oxogeranial + 2 NADPH + 2 H+ (R08499, EC 1.1.1.324). Catalysed by 8-hydroxygeraniol dehydrogenase: 110776145, 110776146, 110776508, 110788061.
  (-)-Menthone => (+)-Neomenthol. (+)-Neomenthol + NADP+ <=> (-)-Menthone + NADPH + H+ (R02548, EC 1.1.1.208). Catalysed by (+)-neomenthol dehydrogenase: 110789130, 110798599.
